Organism: Thellungiella parvula
Source: PlantRegMap
Method: promoter motif matches that lie in conserved elements or pass the FunTFBS conservation filter

Targets with a functional binding site (FunTFBS) (263):
Tp6g22910, Tp4g14500, Tp1g23720, Tp6g17500, Tp2g22450, Tp5g03690, Tp1g35860, Tp7g31730, Tp1g05570, Tp1g10720, Tp6g26130, Tp5g08380, Tp6g32320, Tp1g09700, Tp1g27580, Tp1g27810, Tp3g11500, Tp6g17990, Tp1g39920, Tp2g13570, Tp3g03250, Tp6g26150, Tp5g21000, Tp7g02760, Tp3g06070,
Tp2g12680, Tp6g12990, Tp1g14430, Tp2g17740, Tp2g00580, Tp1g22060, Tp7g24820, Tp7g30480, Tp3g16620, Tp6g31350, Tp5g36040, Tp3g32040, Tp4g29330, Tp6g32290, Tp4g21270, Tp3g02270, Tp7g10090, Tp6g30970, Tp5g01790, Tp2g17680, Tp1g28360, Tp4g21640, Tp3g18830, Tp5g29890, Tp2g08590,
Tp6g25300, Tp7g14220, Tp3g10820, Tp1g07480, Tp5g10140, Tp1g22380, Tp1g10840, Tp1g12650, Tp6g16000, Tp5g28380, Tp6g02820, Tp6g19900, Tp4g13880, Tp5g12980, Tp3g09170, Tp3g02140, Tp5g28650, Tp7g29030, Tp6g16390, Tp5g29140, Tp5g15240, Tp1g38610, Tp3g03290, Tp5g34250, Tp1g21690,
Tp3g16020, Tp1g28860, Tp2g27460, Tp2g10330, Tp5g08290, Tp7g33770, Tp4g12000, Tp1g23230, Tp4g14920, Tp1g18660, Tp6g37210, Tp5g25670, Tp2g16520, Tp2g14060, Tp4g23920, Tp3g31800, Tp3g22330, Tp6g13300, Tp2g03890, Tp3g08000, Tp1g40280, Tp1g26320, Tp6g32280, Tp4g20840, Tp6g15590,
Tp4g05560, Tp3g10680, Tp2g12930, Tp6g27270, Tp6g29470, Tp6g04310, Tp4g02790, Tp4g01300, Tp7g18310, Tp5g27150, Tp4g08240, Tp3g11900, Tp6g29230, Tp5g29860, Tp7g04430, Tp1g02990, Tp7g25960, Tp1g36480, Tp2g12400, Tp6g17980, Tp7g03070, Tp3g14920, Tp4g21830, Tp2g22330, Tp5g11590,
Tp7g01380, Tp7g22830, Tp5g35170, Tp4g27680, Tp6g28900, Tp3g01140, Tp6g19910, Tp5g08510, Tp4g22280, Tp1g16660, Tp4g18200, Tp4g11270, Tp7g31350, Tp6g36490, Tp6g34860, Tp7g18010, Tp4g13150, Tp5g35610, Tp2g18970, Tp4g13620, Tp6g22600, Tp6g38320, Tp1g07390, Tp1g01080, Tp7g28910,
Tp1g09710, Tp3g03490, Tp7g11500, Tp5g26500, Tp6g19080, Tp6g17520, Tp5g06650, Tp3g16430, Tp1g28870, Tp6g23600, Tp1g41460, Tp7g32480, Tp7g34410, Tp1g41480, Tp4g17910, Tp2g27710, Tp3g01810, Tp1g36650, Tp3g14510, Tp1g02420, Tp1g14240, Tp1g01860, Tp1g19140, Tp6g15240, Tp2g17560,
Tp5g07730, Tp7g35510, Tp2g29120, Tp2g28030, Tp5g34280, Tp3g00430, Tp1g09540, Tp2g13330, Tp1g17870, Tp3g05140, Tp3g06000, Tp6g20090, Tp5g35080, Tp6g37320, Tp4g02090, Tp5g07380, Tp1g13220, Tp5g01250, Tp6g22900, Tp6g13310, Tp1g27980, Tp2g04520, Tp6g20960, Tp6g01010, Tp2g11830,
Tp5g05020, Tp5g14550, Tp3g16920, Tp7g22230, Tp1g16400, Tp6g25840, Tp6g30520, Tp1g13250, Tp6g38960, Tp6g26140, Tp1g14580, Tp5g02340, Tp3g11670, Tp2g16300, Tp3g03220, Tp6g38580, Tp7g24860, Tp1g41190, Tp1g17830, Tp5g14050, Tp6g40490, Tp1g12700, Tp5g02960, Tp2g13790, Tp6g34990,
Tp4g19940, Tp5g06080, Tp1g17820, Tp5g15650, Tp5g11810, Tp6g33390, Tp5g05130, Tp2g18840, Tp3g08660, Tp5g13690, Tp5g35090, Tp1g18190, Tp7g33230, Tp6g39450, Tp4g19560, Tp1g07780, Tp3g26900, Tp5g09480, Tp7g16100, Tp7g35280, Tp5g20520, Tp1g19010, Tp2g25470, Tp1g09070, Tp3g05990,
Tp6g13910, Tp5g26380, Tp2g20620, Tp2g12390, Tp1g02960, Tp5g13430, Tp1g28240, Tp6g29960, Tp7g21580, Tp2g11900, Tp4g28920, Tp5g24190, Tp5g29450

Targets with a motif in a conserved element (784):
Tp1g00020, Tp1g00090, Tp1g00160, Tp1g00170, Tp1g00180, Tp1g00360, Tp1g00500, Tp1g00520, Tp1g00570, Tp1g00790, Tp1g01130, Tp1g01650, Tp1g01660, Tp1g01710, Tp1g01920, Tp1g02460, Tp1g02560, Tp1g02750, Tp1g02770, Tp1g02850, Tp1g03230, Tp1g04540, Tp1g04610, Tp1g04660, Tp1g04850,
Tp1g05450, Tp1g05600, Tp1g05610, Tp1g05620, Tp1g05830, Tp1g06040, Tp1g06420, Tp1g06930, Tp1g07060, Tp1g07120, Tp1g07150, Tp1g07200, Tp1g07360, Tp1g07890, Tp1g08320, Tp1g09750, Tp1g10700, Tp1g10810, Tp1g10960, Tp1g11580, Tp1g11700, Tp1g12120, Tp1g12380, Tp1g12390, Tp1g13050,
Tp1g13360, Tp1g13380, Tp1g14600, Tp1g14740, Tp1g14870, Tp1g14950, Tp1g15220, Tp1g15490, Tp1g15750, Tp1g16100, Tp1g16240, Tp1g16450, Tp1g16900, Tp1g17360, Tp1g18260, Tp1g18280, Tp1g18610, Tp1g18900, Tp1g19030, Tp1g19260, Tp1g19270, Tp1g19350, Tp1g19490, Tp1g19960, Tp1g20400,
Tp1g21370, Tp1g21380, Tp1g21660, Tp1g21790, Tp1g22030, Tp1g22150, Tp1g22360, Tp1g23080, Tp1g23120, Tp1g23420, Tp1g23430, Tp1g23640, Tp1g24390, Tp1g24670, Tp1g24780, Tp1g25130, Tp1g25270, Tp1g25340, Tp1g26490, Tp1g26980, Tp1g27080, Tp1g27100, Tp1g27210, Tp1g27680, Tp1g28510,
Tp1g28550, Tp1g28560, Tp1g28610, Tp1g28770, Tp1g29050, Tp1g29390, Tp1g30140, Tp1g30470, Tp1g33770, Tp1g33800, Tp1g34120, Tp1g34140, Tp1g34200, Tp1g34500, Tp1g35240, Tp1g35310, Tp1g35490, Tp1g35500, Tp1g35530, Tp1g35630, Tp1g35960, Tp1g36030, Tp1g37350, Tp1g37360, Tp1g37790,
Tp1g37990, Tp1g38150, Tp1g38760, Tp1g38770, Tp1g39320, Tp1g39480, Tp1g39900, Tp1g40300, Tp1g40960, Tp1g41820, Tp1g41840, Tp1g41890, Tp2g00410, Tp2g00510, Tp2g01460, Tp2g01480, Tp2g02010, Tp2g02780, Tp2g03490, Tp2g03500, Tp2g04560, Tp2g04570, Tp2g04620, Tp2g05090, Tp2g05910,
Tp2g06100, Tp2g08470, Tp2g08480, Tp2g08900, Tp2g10290, Tp2g10310, Tp2g10470, Tp2g11240, Tp2g11250, Tp2g11980, Tp2g12120, Tp2g12650, Tp2g13400, Tp2g13900, Tp2g13940, Tp2g14010, Tp2g14490, Tp2g14520, Tp2g15800, Tp2g15870, Tp2g16270, Tp2g16370, Tp2g16430, Tp2g16810, Tp2g17910,
Tp2g18170, Tp2g18250, Tp2g19360, Tp2g19390, Tp2g20630, Tp2g20670, Tp2g20720, Tp2g20820, Tp2g21240, Tp2g21840, Tp2g22740, Tp2g22750, Tp2g23180, Tp2g24180, Tp2g24270, Tp2g24410, Tp2g24430, Tp2g24830, Tp2g25070, Tp2g25100, Tp2g25830, Tp2g26020, Tp2g26430, Tp2g26630, Tp2g26710,
Tp2g26730, Tp2g26860, Tp2g27020, Tp2g27260, Tp2g27310, Tp2g27350, Tp2g27610, Tp2g27630, Tp2g27800, Tp2g27870, Tp2g28050, Tp2g28190, Tp2g28200, Tp2g28510, Tp2g28570, Tp2g28640, Tp2g28800, Tp2g29040, Tp2g29150, Tp2g29450, Tp2g29780, Tp2g29800, Tp2g29880, Tp2g30140, Tp2g30370,
Tp2g30400, Tp2g30550, Tp2g30590, Tp2g30600, Tp3g00180, Tp3g00560, Tp3g00700, Tp3g01270, Tp3g01340, Tp3g01460, Tp3g01660, Tp3g01770, Tp3g02070, Tp3g02710, Tp3g02720, Tp3g03130, Tp3g03620, Tp3g03920, Tp3g04070, Tp3g04100, Tp3g04120, Tp3g04140, Tp3g04880, Tp3g04970, Tp3g05000,
Tp3g05220, Tp3g05820, Tp3g05910, Tp3g06110, Tp3g06370, Tp3g06480, Tp3g06490, Tp3g06510, Tp3g06840, Tp3g07190, Tp3g07250, Tp3g07710, Tp3g07800, Tp3g07860, Tp3g07960, Tp3g08070, Tp3g08340, Tp3g08490, Tp3g08500, Tp3g08810, Tp3g08960, Tp3g09180, Tp3g09200, Tp3g09360, Tp3g09420,
Tp3g09700, Tp3g09720, Tp3g09800, Tp3g10020, Tp3g10050, Tp3g10070, Tp3g10150, Tp3g10180, Tp3g10440, Tp3g10610, Tp3g10900, Tp3g11410, Tp3g11700, Tp3g12370, Tp3g12380, Tp3g13460, Tp3g13780, Tp3g14330, Tp3g15210, Tp3g15220, Tp3g15460, Tp3g15510, Tp3g15800, Tp3g16210, Tp3g16230,
Tp3g16280, Tp3g16330, Tp3g16520, Tp3g16550, Tp3g16730, Tp3g16980, Tp3g17170, Tp3g17280, Tp3g17420, Tp3g17870, Tp3g17880, Tp3g18000, Tp3g18030, Tp3g18060, Tp3g18690, Tp3g19060, Tp3g19070, Tp3g19320, Tp3g19410, Tp3g19740, Tp3g20360, Tp3g20510, Tp3g20680, Tp3g20780, Tp3g20800,
Tp3g21170, Tp3g21780, Tp3g22200, Tp3g22670, Tp3g22710, Tp3g22750, Tp3g22810, Tp3g22970, Tp3g23320, Tp3g27310, Tp3g27480, Tp3g28220, Tp3g28400, Tp3g28570, Tp3g29240, Tp3g29900, Tp3g30320, Tp3g30410, Tp3g30510, Tp3g30590, Tp3g31380, Tp3g31820, Tp3g32240, Tp3g32990, Tp3g33050,
Tp3g33060, Tp3g33100, Tp3g33480, Tp3g33570, Tp3g33780, Tp3g34040, Tp3g34050, Tp4g00110, Tp4g00300, Tp4g00470, Tp4g00870, Tp4g00880, Tp4g01040, Tp4g01400, Tp4g01420, Tp4g01570, Tp4g01640, Tp4g02310, Tp4g03100, Tp4g03510, Tp4g04120, Tp4g04310, Tp4g04680, Tp4g05180, Tp4g05980,
Tp4g08160, Tp4g10000, Tp4g10330, Tp4g10590, Tp4g11390, Tp4g12500, Tp4g13680, Tp4g13690, Tp4g13700, Tp4g13840, Tp4g14200, Tp4g14330, Tp4g14790, Tp4g14830, Tp4g14930, Tp4g15480, Tp4g15510, Tp4g15520, Tp4g15890, Tp4g15910, Tp4g15940, Tp4g15950, Tp4g16280, Tp4g16720, Tp4g16730,
Tp4g16990, Tp4g18450, Tp4g19070, Tp4g19170, Tp4g19200, Tp4g19480, Tp4g19590, Tp4g19760, Tp4g20000, Tp4g20300, Tp4g20460, Tp4g20660, Tp4g21150, Tp4g21370, Tp4g21490, Tp4g21590, Tp4g22080, Tp4g22090, Tp4g22100, Tp4g22250, Tp4g22300, Tp4g22740, Tp4g22830, Tp4g23090, Tp4g23100,
Tp4g23590, Tp4g23710, Tp4g23840, Tp4g24890, Tp4g25250, Tp4g25460, Tp4g25470, Tp4g26070, Tp4g26360, Tp4g26490, Tp4g26680, Tp4g26820, Tp4g27350, Tp4g27550, Tp4g27820, Tp4g27880, Tp4g27890, Tp4g28300, Tp4g28960, Tp4g29050, Tp4g29840, Tp5g00030, Tp5g00090, Tp5g00360, Tp5g00420,
Tp5g00460, Tp5g01190, Tp5g01310, Tp5g01570, Tp5g01810, Tp5g01930, Tp5g02220, Tp5g02250, Tp5g02480, Tp5g03060, Tp5g03730, Tp5g04800, Tp5g04830, Tp5g04850, Tp5g05270, Tp5g05800, Tp5g06100, Tp5g06990, Tp5g07010, Tp5g07040, Tp5g07210, Tp5g07410, Tp5g07550, Tp5g07800, Tp5g08400,
Tp5g08470, Tp5g08530, Tp5g09080, Tp5g09300, Tp5g09320, Tp5g09920, Tp5g10000, Tp5g10770, Tp5g11320, Tp5g11720, Tp5g11730, Tp5g12450, Tp5g12670, Tp5g12710, Tp5g12890, Tp5g12900, Tp5g13050, Tp5g13150, Tp5g13170, Tp5g13290, Tp5g13520, Tp5g14300, Tp5g14420, Tp5g14490, Tp5g14720,
Tp5g15750, Tp5g15770, Tp5g15960, Tp5g16180, Tp5g17130, Tp5g19120, Tp5g19910, Tp5g21330, Tp5g21340, Tp5g21800, Tp5g22090, Tp5g22100, Tp5g22700, Tp5g23560, Tp5g23670, Tp5g23850, Tp5g24110, Tp5g24170, Tp5g25200, Tp5g25260, Tp5g25780, Tp5g26310, Tp5g26480, Tp5g26660, Tp5g26710,
Tp5g26790, Tp5g26850, Tp5g26970, Tp5g27060, Tp5g27160, Tp5g28020, Tp5g28210, Tp5g29010, Tp5g29040, Tp5g29260, Tp5g29550, Tp5g29600, Tp5g30360, Tp5g30370, Tp5g30510, Tp5g30550, Tp5g30940, Tp5g31170, Tp5g32250, Tp5g32640, Tp5g32780, Tp5g33060, Tp5g33090, Tp5g33270, Tp5g33660,
Tp5g33720, Tp5g34120, Tp5g34500, Tp5g34590, Tp5g34750, Tp5g34850, Tp5g34910, Tp5g35010, Tp5g35220, Tp5g35530, Tp5g35840, Tp5g35850, Tp5g35950, Tp5g35980, Tp5g36020, Tp6g00300, Tp6g00560, Tp6g00740, Tp6g01540, Tp6g01880, Tp6g01890, Tp6g02400, Tp6g02410, Tp6g02670, Tp6g03020,
Tp6g03110, Tp6g03130, Tp6g03160, Tp6g03670, Tp6g03680, Tp6g03920, Tp6g04140, Tp6g05090, Tp6g06300, Tp6g07380, Tp6g07560, Tp6g07700, Tp6g08030, Tp6g08390, Tp6g08400, Tp6g08980, Tp6g09920, Tp6g10940, Tp6g11820, Tp6g12400, Tp6g12480, Tp6g12970, Tp6g13210, Tp6g13730, Tp6g14600,
Tp6g15120, Tp6g15140, Tp6g15460, Tp6g15530, Tp6g15780, Tp6g16190, Tp6g16870, Tp6g17050, Tp6g17150, Tp6g18520, Tp6g18820, Tp6g18910, Tp6g19010, Tp6g19020, Tp6g19290, Tp6g19570, Tp6g19710, Tp6g19940, Tp6g20140, Tp6g20170, Tp6g20270, Tp6g20570, Tp6g20690, Tp6g21080, Tp6g21960,
Tp6g22340, Tp6g22370, Tp6g22580, Tp6g22590, Tp6g22800, Tp6g23260, Tp6g23270, Tp6g23360, Tp6g23520, Tp6g23760, Tp6g24040, Tp6g24200, Tp6g24420, Tp6g24470, Tp6g24730, Tp6g25040, Tp6g25120, Tp6g25330, Tp6g25360, Tp6g25750, Tp6g25780, Tp6g25800, Tp6g26120, Tp6g26510, Tp6g26600,
Tp6g27450, Tp6g27470, Tp6g27850, Tp6g27940, Tp6g28650, Tp6g28850, Tp6g29340, Tp6g29560, Tp6g29770, Tp6g29780, Tp6g29790, Tp6g30170, Tp6g30260, Tp6g30460, Tp6g31040, Tp6g31270, Tp6g31420, Tp6g31440, Tp6g31760, Tp6g32420, Tp6g32440, Tp6g32590, Tp6g32600, Tp6g33270, Tp6g33980,
Tp6g34090, Tp6g34350, Tp6g34370, Tp6g34400, Tp6g34540, Tp6g34830, Tp6g35720, Tp6g35760, Tp6g36060, Tp6g36500, Tp6g36510, Tp6g36670, Tp6g36860, Tp6g37050, Tp6g37230, Tp6g37260, Tp6g38020, Tp6g38100, Tp6g38110, Tp6g38180, Tp6g38190, Tp6g38810, Tp6g38950, Tp6g39170, Tp6g39720,
Tp6g40460, Tp6g40800, Tp6g41030, Tp6g41090, Tp7g00120, Tp7g00460, Tp7g03540, Tp7g04090, Tp7g04360, Tp7g11250, Tp7g12110, Tp7g12200, Tp7g13060, Tp7g13990, Tp7g14200, Tp7g14330, Tp7g14360, Tp7g14660, Tp7g14670, Tp7g15550, Tp7g15570, Tp7g15630, Tp7g16750, Tp7g16990, Tp7g17880,
Tp7g17900, Tp7g18180, Tp7g18290, Tp7g18600, Tp7g19590, Tp7g19880, Tp7g19940, Tp7g20200, Tp7g20340, Tp7g20470, Tp7g20890, Tp7g21540, Tp7g22220, Tp7g23130, Tp7g23570, Tp7g23580, Tp7g23660, Tp7g23720, Tp7g23750, Tp7g23800, Tp7g23890, Tp7g24020, Tp7g24230, Tp7g24700, Tp7g24850,
Tp7g24870, Tp7g25060, Tp7g25970, Tp7g27250, Tp7g27630, Tp7g27640, Tp7g28180, Tp7g28270, Tp7g28670, Tp7g28720, Tp7g28860, Tp7g29210, Tp7g30270, Tp7g31050, Tp7g31070, Tp7g31280, Tp7g31630, Tp7g33050, Tp7g33480, Tp7g34320, Tp7g34900, Tp7g35120, Tp7g35430, Tp7g35470, Tp7g35550,
Tp7g35870, Tp7g35880, Tp7g36160, Tp7g36560, Tp7g36700, Tp7g36950, Tp7g37130, Tp7g37220, Tp7g37450

Regulon: Tp2g12030 targets
